Organism: Nautilia profundicola AmH. Proteins placed by automatic annotation (unreviewed entries).

Sub-pathway: L-histidine from 5-phospho-alpha-D-ribose 1-diphosphate
Step 1 of 9: ATP phosphoribosyltransferase (EC 2.4.2.17). Genes: hisG (NAMH_0623, B9L8T1)
  1-(5-phospho-beta-D-ribosyl)-ATP + diphosphate = 5-phospho-alpha-D-ribose 1-diphosphate + ATP [RHEA:18473]
Step 3 of 9: phosphoribosyl-AMP cyclohydrolase (EC 3.5.4.19); phosphoribosyl-ATP diphosphatase (EC 3.6.1.31). Genes: hisI (NAMH_1557, B9L6F8)
  1-(5-phospho-beta-D-ribosyl)-5'-AMP + H2O = 1-(5-phospho-beta-D-ribosyl)-5-[(5-phospho-beta-D-ribosylamino)methylideneamino]imidazole-4-carboxamide [RHEA:20049]
  1-(5-phospho-beta-D-ribosyl)-ATP + H2O = 1-(5-phospho-beta-D-ribosyl)-5'-AMP + diphosphate + H(+) [RHEA:22828]
Step 5 of 9: imidazole glycerol-phosphate synthase (EC 4.3.2.10); glutaminase (EC 3.5.1.2). Genes: hisH (NAMH_0132, B9L7G1)
  5-[(5-phospho-1-deoxy-D-ribulos-1-ylimino)methylamino]-1-(5-phospho-beta-D-ribosyl)imidazole-4-carboxamide + L-glutamine = D-erythro-1-(imidazol-4-yl)glycerol 3-phosphate + 5-amino-1-(5-phospho-beta-D-ribosyl)imidazole-4-carboxamide + L-glutamate + H(+) [RHEA:24793]
  L-glutamine + H2O = L-glutamate + NH4(+) [RHEA:15889]
Step 7 of 9: histidinol-phosphate transaminase (EC 2.6.1.9). Genes: hisC (NAMH_1102, B9LA41)
  L-histidinol phosphate + 2-oxoglutarate = 3-(imidazol-4-yl)-2-oxopropyl phosphate + L-glutamate [RHEA:23744]
Step 8 of 9: histidinol-phosphatase (EC 3.1.3.15). Genes: NAMH_1464 (B9L668)
  L-histidinol phosphate + H2O = L-histidinol + phosphate [RHEA:14465]
Step 9 of 9: histidinol dehydrogenase (EC 1.1.1.23). Genes: hisD (NAMH_0882, B9L9H7)
  L-histidinol + 2 NAD(+) + H2O = L-histidine + 2 NADH + 3 H(+) [RHEA:20641]

Pathway: L-histidine biosynthesis (amino-acid biosynthesis) in Nautilia profundicola AmH.
